L-leucine biosynthesis in Terasakiispira papahanaumokuakeensis

Class: Amino-acid biosynthesis. Proteins placed by automatic annotation (unreviewed entries).

Sub-pathway: L-leucine from 3-methyl-2-oxobutanoate
Step 1 of 4: 2-isopropylmalate synthase (EC 2.3.3.13). Genes: leuA (BFW38_03845, A0A1E2V731), leuA (BFW38_14195, A0A1E2VBX2)
  3-methyl-2-oxobutanoate + acetyl-CoA + H2O = (2S)-2-isopropylmalate + CoA + H(+) [RHEA:21524]
Step 2 of 4: 3-isopropylmalate dehydratase (EC 4.2.1.33). Genes: leuD (BFW38_06840, A0A1E2V8Z7), leuC (BFW38_06835, A0A1E2V9H0)
  (2R,3S)-3-isopropylmalate = (2S)-2-isopropylmalate [RHEA:32287]
Step 3 of 4: 3-isopropylmalate dehydrogenase (EC 1.1.1.85). Genes: leuB (BFW38_06845, A0A1E2V8I7)
  (2R,3S)-3-isopropylmalate + NAD(+) = 4-methyl-2-oxopentanoate + CO2 + NADH [RHEA:32271]
Step 4 of 4: branched-chain-amino-acid transaminase (EC 2.6.1.42). Genes: BFW38_11805 (A0A1E2VAS0)
  L-valine + 2-oxoglutarate = 3-methyl-2-oxobutanoate + L-glutamate [RHEA:24813]
  L-leucine + 2-oxoglutarate = 4-methyl-2-oxopentanoate + L-glutamate [RHEA:18321]
  L-isoleucine + 2-oxoglutarate = (S)-3-methyl-2-oxopentanoate + L-glutamate [RHEA:24801]
